Menaquinone biosynthesis in Clavibacter michiganensis subsp. michiganensis NCPPB 382

Class: Quinol/quinone metabolism. Proteins placed by automatic annotation (unreviewed entries).

Sub-pathway: menaquinol from 1,4-dihydroxy-2-naphthoate
Step 1 of 2: 1,4-dihydroxy-2-naphthoate polyprenyltransferase (EC 2.5.1.74). Genes: menA (CMM_2816, A5CUW3)
  an all-trans-polyprenyl diphosphate + 1,4-dihydroxy-2-naphthoate + H(+) = a 2-demethylmenaquinol + CO2 + diphosphate [RHEA:26478]
Step 2 of 2: demethylmenaquinone methyltransferase (EC 2.1.1.163). Genes: menH (CMM_2808, A5CUV5)
  a 2-demethylmenaquinol + S-adenosyl-L-methionine = a menaquinol + S-adenosyl-L-homocysteine + H(+) [RHEA:42640]

Not placed at a step:
Member: o-succinylbenzoate synthase (EC 4.2.1.113). Genes: menC (CMM_0573, A5CNG1)
  (1R,6R)-6-hydroxy-2-succinyl-cyclohexa-2,4-diene-1-carboxylate = 2-succinylbenzoate + H2O [RHEA:10196]
Member: 1,4-dihydroxy-2-naphthoyl-CoA synthase (EC 4.1.3.36). Genes: menB (CMM_0576, A5CNG4)
  2-succinylbenzoyl-CoA + H(+) = 1,4-dihydroxy-2-naphthoyl-CoA + H2O [RHEA:26562]
